D-alanine biosynthesis in Neisseria animaloris

Class: Amino-acid biosynthesis. Proteins placed by automatic annotation (unreviewed entries).

Sub-pathway: D-alanine from L-alanine
Step 1 of 1: alanine racemase (EC 5.1.1.1). Genes: alr_1 (NCTC12227_01354, A0A448UCJ5)
  L-alanine = D-alanine [RHEA:20249]
